Metabolic network rhea_LEIIN of Leishmania infantum: one group of reactions.

- methionine adenosyltransferase: diphosphate + S-adenosyl-L-methionine + phosphate <=> ATP + L-methionine + H2O [generic compartment 1]. Genes: METK_LEIIN

Group: Transferases: transferring alkyl or aryl groups, other than methyl groups (EC 2.5)
